Nucleotide metabolism > deoxynucleotides > salvage pathway > nucleoside diphosphate kinase
Vanilla planifolia, MapMan bin assignment (PLAZA 5.0)

Identifier: 6.3.2.4
Parent bin: Nucleotide metabolism > deoxynucleotides > salvage pathway

Genes assigned to this bin (2):
- HPP92_013527
- HPP92_020195
